Ribosome 30S subunit in Candidatus Planktophila lacus

Genome GCF_002287925.1 (Actinomycetota); 20 of 21 orthologous groups present.

- RpsA, Ribosomal protein S1 (COG0539): A1s21148_RS03190 (WP_095671034.1, 451 aa)
- RpsB, Ribosomal protein S2 (COG0052): A1s21148_RS04770 (WP_095671308.1, 259 aa)
- RpsC, Ribosomal protein S3 (COG0092): A1s21148_RS06075 (WP_095671531.1, 264 aa)
- RpsD, Ribosomal protein S4 or related protein (COG0522): A1s21148_RS05915 (WP_095671504.1, 208 aa)
- RpsE, Ribosomal protein S5 (COG0098): A1s21148_RS06020 (WP_190276921.1, 168 aa)
- RpsF, Ribosomal protein S6 (COG0360): A1s21148_RS07350 (WP_095671751.1, 94 aa)
- RpsG, Ribosomal protein S7 (COG0049): A1s21148_RS06125 (WP_095671540.1, 156 aa)
- RpsH, Ribosomal protein S8 (COG0096): A1s21148_RS06035 (WP_095671525.1, 134 aa)
- RpsI, Ribosomal protein S9 (COG0103): A1s21148_RS05885 (WP_095671499.1, 164 aa)
- RpsJ, Ribosomal protein S10 (COG0051): A1s21148_RS06110 (WP_017955300.1, 102 aa)
- RpsK, Ribosomal protein S11 (COG0100): A1s21148_RS05920 (WP_095671505.1, 139 aa)
- RpsL, Ribosomal protein S12 (COG0048): A1s21148_RS06130 (WP_095526877.1, 126 aa)
- RpsM, Ribosomal protein S13 (COG0099): A1s21148_RS05925 (WP_095671506.1, 125 aa)
- RpsN, Ribosomal protein S14 (COG0199): A1s21148_RS06040 (WP_095526894.1, 61 aa)
- RpsO, Ribosomal protein S15P/S13E (COG0184): A1s21148_RS04640 (WP_095671283.1, 89 aa)
- RpsP, Ribosomal protein S16 (COG0228): A1s21148_RS04395 (WP_190276864.1, 184 aa)
- RpsQ, Ribosomal protein S17 (COG0186): A1s21148_RS06060 (WP_095671528.1, 87 aa)
- RpsR, Ribosomal protein S18 (COG0238): A1s21148_RS07340 (WP_095526666.1, 95 aa)
- RpsS, Ribosomal protein S19 (COG0185): A1s21148_RS06085 (WP_095671533.1, 93 aa)
- RpsT, Ribosomal protein S20 (COG0268): A1s21148_RS02230 (WP_095670856.1, 89 aa)
Not found in this genome: RpsU (COG0828)
